Organism: Necator americanus. Proteins placed by automatic annotation (unreviewed entries).

Member: deoxyhypusine monooxygenase (EC 1.14.99.29). Genes: NECAME_06771 (W2TUE2)
  [eIF5A protein]-deoxyhypusine + AH2 + O2 = [eIF5A protein]-hypusine + A + H2O [RHEA:14101]

Pathway: eIF5A hypusination (protein modification) in Necator americanus.
